Pathway: Glycosphingolipid biosynthesis - lacto and neolacto series - Phoxinus phoxinus (Eurasian minnow)
KEGG pathway pphx00601
Organism: Phoxinus phoxinus (Eurasian minnow)
Genes are placed on KEGG's reference pathway by orthology. The organism may not use every step.
Only part of this genome's gene assignments is listed here.
Class: Metabolism > Glycan biosynthesis and metabolism

Reactions:
* Lc4Cer => 3'-isoLM1. CMP-N-acetylneuraminate + Lc4Cer <=> CMP + 3'-isoLM1 (R06153, EC 2.4.3.6). Catalysed by N-acetyllactosaminide alpha-2,3-sialyltransferase (sialyltransferase 6): st3gal3b (306998487), st3gal3a (307007344).
